# Protein translocation > chloroplast > inner envelope TIC translocation system > redox regulon complex > component Tic62

Organism: Chenopodium quinoa
Source: MapMan bin assignment (MapMan store resource 546)

Genes assigned to this bin (2):
- aur62011364-ra
- aur62016697-ra

Identifier: 23.1.3.5.3
Parent bin: Protein translocation > chloroplast > inner envelope TIC translocation system > redox regulon complex
